Molybdopterin biosynthesis in Phaeoacremonium minimum UCRPA7

Class: Cofactor biosynthesis. Proteins placed by automatic annotation (unreviewed entries).

Member: molybdopterin synthase (EC 2.8.1.12). Genes: cnxH (UCRPA7_5710, R8BHE3)
  2 [molybdopterin-synthase sulfur-carrier protein]-C-terminal-Gly-aminoethanethioate + cyclic pyranopterin phosphate + H2O = molybdopterin + 2 [molybdopterin-synthase sulfur-carrier protein]-C-terminal Gly-Gly + 2 H(+) [RHEA:26333]
Member: molybdopterin molybdotransferase (EC 2.10.1.1); molybdopterin adenylyltransferase (EC 2.7.7.75). Genes: UCRPA7_3006 (R8BQ07)
  adenylyl-molybdopterin + molybdate = Mo-molybdopterin + AMP + H(+) [RHEA:35047]
  molybdopterin + ATP + H(+) = adenylyl-molybdopterin + diphosphate [RHEA:31331]
Member: GTP 3',8-cyclase (EC 4.1.99.22). Genes: UCRPA7_1722 (R8BTY8)
  GTP + AH2 + S-adenosyl-L-methionine = (8S)-3',8-cyclo-7,8-dihydroguanosine 5'-triphosphate + 5'-deoxyadenosine + L-methionine + A + H(+) [RHEA:49576]
Other members. Genes: UCRPA7_1721 (R8BTW0)
